Organism: Saccharum spontaneum
Source: MapMan bin assignment (PLAZA 5.0)

Genes assigned to this bin (16):
Sspon.02G0018800-1A, Sspon.02G0018800-1P, Sspon.02G0018800-2B, Sspon.02G0018800-2P, Sspon.02G0018800-3C, Sspon.02G0018800-4D, Sspon.05G0018000-1A, Sspon.05G0018000-1T, Sspon.05G0018000-2B, Sspon.05G0035370-2D, Sspon.06G0004240-1A, Sspon.06G0004240-2C, Sspon.06G0004250-1A, Sspon.06G0004250-2D, Sspon.06G0004270-1A, Sspon.07G0020370-1A

MapMan bin: Cell wall organisation > cutin and suberin > cuticular lipid formation > acyl-reduction pathway > fatty acyl CoA reductase
Identifier: 21.9.1.6.1
Parent bin: Cell wall organisation > cutin and suberin > cuticular lipid formation > acyl-reduction pathway
